A KEGG organism pathway
Organism: Mycobacterium florentinum (Prokaryotes > Bacteria > Actinomycetota > Mycobacterium)
The steps and any description are KEGG's general ones. This genome's genes are matched to them by orthology.

Genes:
- trpE (MFLOJ_09870): anthranilate synthase component 1 [K01657; EC 4.1.3.27]
- MFLOJ_00550: phospho-2-dehydro-3-deoxyheptonate aldolase [K01626; EC 2.5.1.54]
- aroG (MFLOJ_01440): phospho-2-dehydro-3-deoxyheptonate aldolase [K01626; EC 2.5.1.54]
- kdpE (MFLOJ_46850): DNA-binding response regulator [K07667]
- gadB (MFLOJ_24540): glutamate decarboxylase [K01580; EC 4.1.1.15]
- MFLOJ_47900: hypothetical protein [K01999]
- fadD (MFLOJ_21400): long-chain-fatty-acid--CoA ligase [K01897; EC 6.2.1.3]
- MFLOJ_01350: long-chain-fatty-acid--CoA ligase [K01897; EC 6.2.1.3]
- MFLOJ_42870: acyl-CoA synthetase [K01897; EC 6.2.1.3]
- MFLOJ_50670: o-succinylbenzoate--CoA ligase [K01897; EC 6.2.1.3]
- MFLOJ_21840: hypothetical protein [K10914]
- MFLOJ_39560: Crp/Fnr family transcriptional regulator [K10914]
- ribG (MFLOJ_11770): bifunctional diaminohydroxyphosphoribosylaminopyrimidine deaminase/5-amino-6-(5-phosphoribosylamino)uracil reductase [K11752; EC 3.5.4.26, 1.1.1.193]
- dppA (MFLOJ_39680): peptide ABC transporter substrate-binding protein [K15580]
- dppB (MFLOJ_39690): peptide ABC transporter [K15581]
- dppC (MFLOJ_39700): peptide ABC transporter permease [K15582]
- dppD (MFLOJ_39710): peptide ABC transporter ATP-binding protein [K10823, K15583]
- MFLOJ_12860: putative lipoprotein [K02035]
- yidC (MFLOJ_35400): membrane protein insertase YidC [K03217]
- secE (MFLOJ_26290): protein translocase subunit SecE [K03073]
- secG (MFLOJ_11470): preprotein translocase subunit SecG [K03075]
- secY (MFLOJ_25220): protein translocase subunit SecY [K03076]
- MFLOJ_12890: hypothetical protein [K03210]
- secA1 (MFLOJ_21790): protein translocase subunit SecA 1 [K03070; EC 7.4.2.8]
- secA2 (MFLOJ_06500): protein translocase subunit SecA 2 [K03070; EC 7.4.2.8]
- ftsY (MFLOJ_16640): signal recognition particle receptor FtsY [K03110]
- ffh (MFLOJ_16560): signal recognition particle protein [K03106; EC 3.6.5.4]

Compounds on the reference map, across all species:
Oxygen; Orthophosphate; Sulfate; Succinate semialdehyde; 4-Aminobutanoate; L-Noradrenaline; L-Adrenaline; L-Fucose; N-Butyryl-L-homoserine lactone; N-(3-Oxooctanoyl)homoserine lactone; N-Heptanoylhomoserine lactone; N-(3-Hydroxy-7-cis-tetradecenoyl)homoserine lactone; 2-Heptyl-3-hydroxy-quinolone; AI-2; 3',5'-Cyclic diGMP; CAI-1; N-Acyl-L-homoserine lactone; cis-11-Methyl-2-dodecenoic acid; 2-Heptyl-4(1H)-quinolone; N-(4-Coumaroyl)-L-homoserine lactone; (4S)-4-Hydroxy-5-phosphooxypentane-2,3-dione; N-(3-Hydroxybutanoyl)-L-homoserine lactone; N-Hexanoyl-L-homoserine lactone; N-(3-Oxohexanoyl)-L-homoserine lactone; N-Octanoyl-L-homoserine lactone; N-3-Hydroxyoctanoyl-L-homoserine lactone; N-3-Oxo-dodecanoyl-L-homoserine lactone; cis-2-Dodecenoic acid; AIP-1; CSP; CSP; Blp; SHP2; SHP3; cCF10; iCF10; cAD1; iAD1; ComX pheromone; PhrA pentapeptide; PhrC pentapeptide; PhrE pentapeptide; PhrF pentapeptide; PhrG pentapeptide; PhrH pentapeptide; PhrK pentapeptide; NprX peptide; PapR peptide; AIP-2; AIP-3; AIP-4; AgrD peptide; AgrD1 peptide; GBAP; R-THMF

This pathway is Quorum sensing - Mycobacterium florentinum.
KEGG pathway mfj02024
Class: Cellular Processes > Cellular community - prokaryotes

Quorum sensing (QS) is a regulatory system that allows bacteria to share information about cell density and adjust gene expression accordingly. All QS bacteria produce and release chemical signal molecules called autoinducers (AIs) that increase in concentration as a function of cell density. The most commonly studied AIs belong to one of the following three categories: acylated homoserine lactones, also referred to as AI-1, used by Gram-negative bacteria; peptide signals, used by Gram-positive bacteria; and AI-2, used by both Gram-negative and Gram-positive bacteria. QS can be divided into at least 4 steps: production of AIs by the bacterial cell; release of AIs, either actively or passively, into the surrounding environment; recognition of AIs by specific receptors; and leading to changes in gene regulation once they exceed a threshold concentration. The processes controlled by QS include virulence, competence, conjugation, antibiotic production, motility, sporulation, and biofilm formation.
